Taurine and hypotaurine metabolism in Actinomyces culturomici
Subsystem of 1926276.3 (emmamglass/ProbioticsAndWomensHealth), a genome-scale metabolic model of Actinomyces culturomici. It holds 3 reactions and 4 genes.
The model file names no subsystems; reactions are grouped by the subsystem or pathway that their identifiers have in BiGG, VMH, KEGG or MetaCyc, so a group may be only a fragment of its pathway.
Identifiers like soo:FBF35_08300 are KEGG genes, often of other species, which seem to stand in for this genome's matching genes.

1. Acetate Kinase (Ec:2.7.2.1), EC 2.7.2.15
   ATP + Acetate ⇌ ADP + Acetylphosphate  (cytosol)
   Genes: soo:FBF35_08300

2. Acetyl-Coa:Phosphate Acetyltransferase, EC 2.3.1.8
   Phosphate + Acetyl-CoA ⇌ CoA + Acetylphosphate  (cytosol)
   Genes: soo:FBF35_08295 or amy:ADJ76_00800

3. (5-L-Glutamyl)-Peptide:Taurine 5-Glutamyltransferase, EC 2.3.2.2
   Taurine + (5-L-Glutamyl)-peptide ⇌ 5-Glutamyl-taurine + Peptide  (cytosol)
   Genes: hpaz:K756_11830

Genes: soo:FBF35_08300, hpaz:K756_11830, soo:FBF35_08295, amy:ADJ76_00800